Glycerophospholipid metabolism in Papio anubis

Class: Membrane lipid metabolism. Proteins placed by automatic annotation (unreviewed entries).

Member: glycerone-phosphate O-acyltransferase (EC 2.3.1.42). Genes: ENSPANG00000019748.3 (A0A096MTB1)
  dihydroxyacetone phosphate + hexadecanoyl-CoA = 1-hexadecanoylglycerone 3-phosphate + CoA [RHEA:40715]
  dihydroxyacetone phosphate + an acyl-CoA = a 1-acylglycerone 3-phosphate + CoA [RHEA:17657]
